Organism: Mycolicibacterium agri. Proteins placed by automatic annotation (unreviewed entries).

Sub-pathway: L-threonine from L-aspartate
Step 1 of 5: aspartate kinase (EC 2.7.2.4). Genes: CQY20_11175 (A0A2A7N4V3)
  L-aspartate + ATP = 4-phospho-L-aspartate + ADP [RHEA:23776]
Step 2 of 5: aspartate-semialdehyde dehydrogenase (EC 1.2.1.11). Genes: asd (CQY20_11170, A0A2A7N6J3)
  L-aspartate 4-semialdehyde + phosphate + NADP(+) = 4-phospho-L-aspartate + NADPH + H(+) [RHEA:24284]
Step 3 of 5: homoserine dehydrogenase (EC 1.1.1.3). Genes: CQY20_08540 (A0A2A7N7R8)
  L-homoserine + NAD(+) = L-aspartate 4-semialdehyde + NADH + H(+) [RHEA:15757]
  L-homoserine + NADP(+) = L-aspartate 4-semialdehyde + NADPH + H(+) [RHEA:15761]
Step 4 of 5: homoserine kinase (EC 2.7.1.39). Genes: thrB (CQY20_08530, A0A2A7N777)
  L-homoserine + ATP = O-phospho-L-homoserine + ADP + H(+) [RHEA:13985]
Step 5 of 5: threonine synthase (EC 4.2.3.1). Genes: CQY20_08535 (A0A2A7N833)
  O-phospho-L-homoserine + H2O = L-threonine + phosphate [RHEA:10840]

Pathway: L-threonine biosynthesis (amino-acid biosynthesis) in Mycolicibacterium agri.
